Biosynthesis of various plant secondary metabolites - Mycobacteroides immunogenum
KEGG pathway miz00999
Organism: Mycobacteroides immunogenum (Prokaryotes > Bacteria > Actinomycetota > Mycobacteroides)
The steps and any description are KEGG's general ones. This genome's genes are matched to them by orthology.
Class: Metabolism > Biosynthesis of other secondary metabolites

Reactions:
L-Methionine => S-Adenosyl-L-methionine. Orthophosphate + Diphosphate + S-Adenosyl-L-methionine <=> ATP + L-Methionine + H2O (R00177, EC 2.5.1.6). Catalysed by S-adenosylmethionine synthetase: BAB75_15215.
cis-beta-D-Glucosyl-2-hydroxycinnamate => cis-2-Hydroxycinnamate. cis-beta-D-Glucosyl-2-hydroxycinnamate + H2O <=> cis-2-Hydroxycinnamate + D-Glucose (R04998, EC 3.2.1.21). Catalysed by beta-glucosidase: BAB75_17090.
